Pathway: Cyanoamino acid metabolism - Yersinia alsatica
KEGG pathway yas00460
Organism: Yersinia alsatica (Prokaryotes > Bacteria > Enterobacteria > Yersinia)
Genes are placed on KEGG's reference pathway by orthology. The organism may not use every step.
Class: Metabolism > Metabolism of other amino acids

Reactions:
  L-Aspartate => L-Asparagine. ATP + L-Aspartate + Ammonia <=> AMP + Diphosphate + L-Asparagine (R00483, EC 6.3.1.1). Catalysed by aspartate--ammonia ligase: asnA (N0H69_21960).
  L-Asparagine => L-Aspartate. L-Asparagine + H2O <=> L-Aspartate + Ammonia (R00485, EC 3.5.1.1). Catalysed by L-asparaginase: ansB (N0H69_11195), ansA (N0H69_14925).
  3-Cyano-L-alanine => gamma-Glutamyl-beta-cyanoalanine. 3-Cyano-L-alanine + L-Glutamate <=> gamma-Glutamyl-beta-cyanoalanine + H2O (R03970, EC 2.3.2.2). Catalysed by gamma-glutamyltranspeptidase / glutathione hydrolase: ggt (N0H69_19915).
  3-Aminopropiononitrile => gamma-Glutamyl-beta-aminopropiononitrile. 3-Aminopropiononitrile + L-Glutamate <=> gamma-Glutamyl-beta-aminopropiononitrile + H2O (R03971, EC 2.3.2.2). Catalysed by gamma-glutamyltranspeptidase / glutathione hydrolase: ggt.
  Glycine <=> L-Serine. 5,10-Methylenetetrahydrofolate + Glycine + H2O <=> Tetrahydrofolate + L-Serine (R00945, EC 2.1.2.1). Catalysed by glycine hydroxymethyltransferase: N0H69_08705.
